23S rRNA modification in Opitutaceae bacterium TAV5

Genome GCA_000242935.3 (Verrucomicrobiota); 7 of 12 orthologous groups present.

- RlmJ, 23S rRNA A2030 N6-methylase RlmJ (COG2961; EC 2.1.1.266): OPIT5_30630 (AHF93880.1, 323 aa)
- RlmK, 23S rRNA G2069 N7-methylase RlmK or C1962 C5-methylase RlmI (COG1092; EC 2.1.1.264): OPIT5_04585 (AHF89619.1, 315 aa), OPIT5_19545 (AHF92105.1, 411 aa)
- RlmM, 23S rRNA C2498 (ribose-2'-O)-methylase RlmM (COG2933; EC 2.1.1.186): OPIT5_13730 (AHF91110.1, 347 aa)
- RlmN, 23S rRNA A2503 and tRNA A37 adenine C2-methylase RlmN (COG0820; EC 2.1.1.192): OPIT5_12190 (AHF90853.1, 373 aa), OPIT5_21360 (AHF92419.1, 371 aa)
- RlhA, 23S rRNA C2501 and tRNA U34 5'-hydroxylation protein RlhA/YrrN/YrrO (COG0826): OPIT5_30115 (AHF93788.1, 912 aa)
- RluA, 23S rRNA- or tRNA-specific pseudouridine synthase RluA (COG0564; EC 5.4.99.28;EC 5.4.99.29): OPIT5_05630 (AHF89791.1, 274 aa), OPIT5_15260 (AHF91372.1, 263 aa), OPIT5_15950 (AHF91492.1, 266 aa), OPIT5_20615 (AHF92294.1, 259 aa)
- YhaM, 23S rRNA maturation 3'-5' exoribonuclease YhaM (COG3481): OPIT5_16165 (AHF91531.1, 333 aa)
Not found in this genome: RlmE (COG0293), RlmF (COG3129), RlmH (COG1576), RlmL (COG0116), MrnC (COG1939)
